Organism: Sagittula stellata E-37. Proteins placed by automatic annotation (unreviewed entries).

Sub-pathway: L-valine from pyruvate
Step 1 of 4: acetolactate synthase (EC 2.2.1.6). Genes: SSE37_05375 (A3K2A5), SSE37_05385 (A3K2A7)
  2 pyruvate + H(+) = (2S)-2-acetolactate + CO2 [RHEA:25249]
Step 2 of 4: ketol-acid reductoisomerase (NADP(+)) (EC 1.1.1.86); ketol-acid reductoisomerase [NAD(P)(+)] (EC 1.1.1.383). Genes: ilvC (SSE37_08703, A3JZH2)
  (2R)-2,3-dihydroxy-3-methylbutanoate + NADP(+) = (2S)-2-acetolactate + NADPH + H(+) [RHEA:22068]
  (2R,3R)-2,3-dihydroxy-3-methylpentanoate + NADP(+) = (S)-2-ethyl-2-hydroxy-3-oxobutanoate + NADPH + H(+) [RHEA:13493]
Step 3 of 4: dihydroxy-acid dehydratase (EC 4.2.1.9). Genes: ilvD (SSE37_16168, A3K2F5)
  (2R)-2,3-dihydroxy-3-methylbutanoate = 3-methyl-2-oxobutanoate + H2O [RHEA:24809]
  (2R,3R)-2,3-dihydroxy-3-methylpentanoate = (S)-3-methyl-2-oxopentanoate + H2O [RHEA:27694]
Step 3 of 4: dihydroxy-acid dehydratase (EC 4.2.1.9). Genes: ilvD (SSE37_00650, A3K7H6)
  (2R,3R)-2,3-dihydroxy-3-methylpentanoate = (S)-3-methyl-2-oxopentanoate + H2O [RHEA:27694]
  (2R)-2,3-dihydroxy-3-methylbutanoate = 3-methyl-2-oxobutanoate + H2O [RHEA:24809]
Step 4 of 4: branched-chain-amino-acid transaminase (EC 2.6.1.42). Genes: ilvE (SSE37_11499, A3K3Q2)
  L-leucine + 2-oxoglutarate = 4-methyl-2-oxopentanoate + L-glutamate [RHEA:18321]
  L-valine + 2-oxoglutarate = 3-methyl-2-oxobutanoate + L-glutamate [RHEA:24813]
  L-isoleucine + 2-oxoglutarate = (S)-3-methyl-2-oxopentanoate + L-glutamate [RHEA:24801]

Pathway: L-valine biosynthesis (amino-acid biosynthesis) in Sagittula stellata E-37.
